Organism: Hibiscus syriacus. Proteins placed by automatic annotation (unreviewed entries).

Sub-pathway: AMP from adenine
Step 1 of 1: adenine phosphoribosyltransferase (EC 2.4.2.7). Genes: F3Y22_tig00116964pilonHSYRG00217 (A0A6A2WIJ5), F3Y22_tig00116968pilonHSYRG00091 (A0A6A2WIV8), F3Y22_tig00116997pilonHSYRG00052 (A0A6A2WKY2), F3Y22_tig00112637pilonHSYRG00001 (A0A6A2XD78), F3Y22_tig00111237pilonHSYRG00051 (A0A6A2YUP1), F3Y22_tig00110556pilonHSYRG00426 (A0A6A3A9G5), F3Y22_tig00110347pilonHSYRG00022 (A0A6A3AZB8), F3Y22_tig00110221pilonHSYRG00229 (A0A6A3B7I9), F3Y22_tig00002793pilonHSYRG00292 (A0A6A3CRR3), F3Y22_tig00001825pilonHSYRG00122 (A0A6A3CTH3), F3Y22_tig00001104pilonHSYRG00007 (A0A6A3CYZ1), F3Y22_tig00000340pilonHSYRG00055 (A0A6A3D0H7), F3Y22_tig00000935pilonHSYRG00001 (A0A6A3D336)
  AMP + diphosphate = 5-phospho-alpha-D-ribose 1-diphosphate + adenine [RHEA:16609]

Sub-pathway: AMP from adenosine
Step 1 of 1: adenosine kinase (EC 2.7.1.20). Genes: F3Y22_tig00112503pilonHSYRG00118 (A0A6A2WWR8), F3Y22_tig00110413pilonHSYRG00028 (A0A6A3APS9), F3Y22_tig00110055pilonHSYRG00017 (A0A6A3BMH5), F3Y22_tig00003721pilonHSYRG00263 (A0A6A3CQA2)
  adenosine + ATP = AMP + ADP + H(+) [RHEA:20824]

Pathway: AMP biosynthesis via salvage pathway (purine metabolism) in Hibiscus syriacus.
